# Chromatin organisation > DNA methylation > RNA-independent DNA methylation > ASI1-AIPP1-EDM2 chromatin silencing regulator complex > component EDM2

Organism: Brachypodium distachyon
Source: MapMan bin assignment (PLAZA 5.0)

Genes assigned to this bin (2):
- LOC100831561 (protein ENHANCED DOWNY MILDEW 2)
- LOC100846531 (protein ENHANCED DOWNY MILDEW 2)

Identifier: 12.5.2.5.3
Parent bin: Chromatin organisation > DNA methylation > RNA-independent DNA methylation > ASI1-AIPP1-EDM2 chromatin silencing regulator complex
